Organism: Thermophilibacter immobilis. Proteins placed by automatic annotation (unreviewed entries).

Member: 3-isopropylmalate dehydratase (EC 4.2.1.33). Genes: leuC (INP52_07890, A0A7S7M7R7)
  (2R,3S)-3-isopropylmalate = (2S)-2-isopropylmalate [RHEA:32287]

Pathway: propanoate degradation (organic acid metabolism) in Thermophilibacter immobilis.
